Pathway: Pinene, camphor and geraniol degradation - Cupriavidus malaysiensis
KEGG pathway cup00907
Organism: Cupriavidus malaysiensis (Prokaryotes > Bacteria > Betaproteobacteria > Cupriavidus)
The steps and any description are KEGG's general ones. This genome's genes are matched to them by orthology.
Only part of this genome's gene assignments is listed here.
Class: Metabolism > Metabolism of terpenoids and polyketides

Reactions
- Geranoyl-CoA => 3-(4-Methylpent-3-en-1-yl)pent-2-enedioyl-CoA. ATP + Geranoyl-CoA + HCO3- <=> ADP + Orthophosphate + 3-(4-Methylpent-3-en-1-yl)pent-2-enedioyl-CoA (R03494, EC 6.4.1.5). Catalysed by geranyl-CoA carboxylase alpha subunit: BKK80_07620, BKK80_29310; geranyl-CoA carboxylase beta subunit: BKK80_07610, BKK80_29325.
- 3-(4-Methylpent-3-en-1-yl)pent-2-enedioyl-CoA => 3-Hydroxy-3-(4-methylpent-3-en-1-yl)glutaryl-CoA. 3-Hydroxy-3-(4-methylpent-3-en-1-yl)glutaryl-CoA <=> 3-(4-Methylpent-3-en-1-yl)pent-2-enedioyl-CoA + H2O (R03493, EC 4.2.1.57). Catalysed by isohexenylglutaconyl-CoA hydratase: BKK80_29315.
- 3-Hydroxy-3-(4-methylpent-3-en-1-yl)glutaryl-CoA => 7-Methyl-3-oxo-6-octenoyl-CoA. 3-Hydroxy-3-(4-methylpent-3-en-1-yl)glutaryl-CoA <=> 7-Methyl-3-oxo-6-octenoyl-CoA + Acetate (R08090, EC 4.1.3.4). Catalysed by hydroxymethylglutaryl-CoA lyase: BKK80_02635, BKK80_14890, BKK80_21410.
- 7-Methyl-3-oxo-6-octenoyl-CoA => 5-Methylhex-4-enoyl-CoA. 7-Methyl-3-oxo-6-octenoyl-CoA + CoA <=> 5-Methylhex-4-enoyl-CoA + Acetyl-CoA (R08091, EC 2.3.1.16). Catalysed by acetyl-CoA acyltransferase: BKK80_04020, BKK80_07325, BKK80_11480, BKK80_23415, BKK80_25525, BKK80_30200.
- (2E)-5-Methylhexa-2,4-dienoyl-CoA => 3-Hydroxy-5-methylhex-4-enoyl-CoA. (2E)-5-Methylhexa-2,4-dienoyl-CoA + H2O <=> 3-Hydroxy-5-methylhex-4-enoyl-CoA (R08093, EC 4.2.1.17). Catalysed by enoyl-CoA hydratase: BKK80_18760.
- 5-Methyl-3-oxo-4-hexenoyl-CoA => 3-Methylcrotonyl-CoA. 5-Methyl-3-oxo-4-hexenoyl-CoA + CoA <=> 3-Methylcrotonyl-CoA + Acetyl-CoA (R08095, EC 2.3.1.16). Catalysed by acetyl-CoA acyltransferase: BKK80_04020, BKK80_07325, BKK80_11480, BKK80_23415, BKK80_25525, BKK80_30200.
- cis-2-Methyl-5-isopropylhexa-2,5-dienoyl-CoA => 3-Hydroxy-2,6-dimethyl-5-methylene-heptanoyl-CoA. cis-2-Methyl-5-isopropylhexa-2,5-dienoyl-CoA + H2O <=> 3-Hydroxy-2,6-dimethyl-5-methylene-heptanoyl-CoA (R06411, EC 4.2.1.17). Catalysed by enoyl-CoA hydratase: BKK80_18760.
- trans-2-Methyl-5-isopropylhexa-2,5-dienoyl-CoA => 3-Hydroxy-2,6-dimethyl-5-methylene-heptanoyl-CoA. trans-2-Methyl-5-isopropylhexa-2,5-dienoyl-CoA + H2O <=> 3-Hydroxy-2,6-dimethyl-5-methylene-heptanoyl-CoA (R06412, EC 4.2.1.17). Catalysed by enoyl-CoA hydratase: BKK80_18760.
